EMBL GEMs Deinococcus proteolyticus MRP: Exchange and demand reactions
Organism: Deinococcus proteolyticus MRP
171 reactions.

Boundary reactions, extracellular space, both ways: (R)-Propane-1,2-diol; (S)-Propane-1,2-diol; D-Glucose; H2O; Meso-2,6-Diaminoheptanedioate; H+; 2 Hydroxymethyl phenol; 2-Phosphoglycolate; 3,4-Dihydroxybenzoate; L-Leucine; 3-Methylbutanoic acid; L-alanine-D-glutamate-meso-2,6-diaminoheptanedioate; 4-Hydroxybenzoate; L-Alanine; 4-Hydroxy-L-threonine; Chloride; 5-Dehydro-D-gluconate; 4-Aminobutanoate; Acetoacetate; Acetaldehyde; Acetate; Phosphate; R Acetoin; Adenosine; Inosine; Ammonium; Adenine; L-Malate; D-Alanyl-D-alanine; L-Asparagine; D-Alanine; Glycine; L-Serine; L-Threonine; AMP; Cys-Gly; N-Acetyl-D-glucosamine(anhydrous)N-Acetylmuramic acid; D Arabinose; Fe3+; Arbutin; L-Lysine; Ornithine; L-Aspartate; Arsenite; Arsenate; Potassium; Cellobiose; Methanol; Alpha Methyl D glucoside; Beta Methylglucoside; Butanesulfonate; Butyrate (n-C4:0); Benzoate; Calcium; Citrate; Magnesium; Mn2+; Co2+; Zinc; Succinate; Formate; CMP; CO2; Cu2+; O2; L-Glutamate; Cytidine; Diacetyl; Deoxyadenosine; DAMP; Decanoate (n-C10:0); DCMP; Deoxycytidine; DGMP; D-Lactate; Deoxyribose; D-Serine; DTMP; Deoxyuridine; Ethanolamine; Ethanesulfonate; Ethanol; H2; Fe2+; D-Fructose; Fumarate; Glycerophosphoglycerol; Galactitol; D-Gluconate; D-Glucuronate; Beta-1,3/1,4-glucan (Barley, n=6, Glc beta1->3,4 Glc); Beta-1,3/1,4-glucan (Barley, n=4, Glc beta1->3,4 Glc); D-Glyceraldehyde; Glycine betaine; Glycolate; Glycerol; GMP; Guanine; Carbonic acid; Hydrogen sulfide; 4-Hydroxyphenylacetate; 3-(3-hydroxy-phenyl)propionate; Hydroquinone; Hypoxanthine; Hexanoate (n-C6:0); Taurine; Indole 3 acetaldehyde; L-Idonate; L-Isoleucine; IMP; Myo-Inositol; Isethionic acid; L-Lactate; Laminaribiose; D-Malate; Two linked disacharide pentapeptide murein units (uncrosslinked, middle of chain); Two disacharide linked murein units, pentapeptide crosslinked tetrapeptide (A2pm->D-ala) (middle of chain); Two disacharide linked murein units, pentapeptide corsslinked tripeptide (A2pm->A2pm) (middle of chain); Three linked disacharide pentapeptide murein units (uncrosslinked, middle of chain); Three disacharide linked murein units (pentapeptide crosslinked tetrapeptide (A2pm->D-ala) tetrapeptide corsslinked tetrapeptide (A2pm->D-ala)) (middle of chain); Melibiose; L-Methionine; D-Mannitol; Molybdate; Undecaprenyl-diphospho-N-acetylmuramoyl-(N-acetylglucosamine)-L-ala-D-glu-meso-2,6-diaminopimeloyl-D-ala-D-ala; Undecaprenyl diphosphate; Methanesulfonate; Nicotinate; Nitrite; UMP; Nitrate; Nitric oxide; Uridine; Oxaloacetate; Undecaprenyl diphosphate galactose-rhamnose-mannose-abequose-acetyl; Octanoate (n-C8:0); Orotate; Phenylacetic acid; Propionate (n-C3:0); Pyridoxine; Pyruvate; Sulfate; Urate; L-Tyrosine; L-Valine; Raffinose; Spermidine; Urea; D-Ribose; Salmochelin-S4-Fe-III.

Boundary reactions, extracellular space, both ways: Salmochelin-S4; Salicin; Shikimate; Sulfite; Sulfur; Sucrose; Sulfoacetate; Thymidine; Toluene; Trehalose; Thiosulfate; Undecaprenyl phosphate; Uracil; Xanthosine 5'-phosphate; Xanthosine; Xylan (4 backbone units, 1 glcur side chain).

Boundary reactions, cytosol, leaves the system: 4-Hydroxy-benzyl alcohol; 5'-deoxyribose; Aminoacetaldehyde; Bis-molybdopterin guanine dinucleotide; Heme O.